Type II diabetes mellitus - Panthera leo (lion)
KEGG pathway plez04930
Organism: Panthera leo (lion) (Eukaryotes > Animals > Mammals > Carnivora)
Genes are placed on KEGG's reference pathway by orthology. The organism may not use every step.
Class: Human Diseases > Endocrine and metabolic disease

Interactions and regulation (reference wiring, genes placed by orthology):
Key: -> activation, -| inhibition, => induced expression, =| repressed expression, --- binding, -+- dissociation, ..> indirect effect, -/- lost interaction, ... state change.
ADIPOQ ..> SLC2A4
INS -> INSR
INSR -> IRS1; IRS1/IRS2/122210266 [IRS3]
INSR ..> MAPK1/MAPK3
IRS1/IRS2/122210266 [IRS3] -> PIK3CA group (PIK3CA, PIK3CD, PIK3CB, PIK3R2, PIK3R1, 122226940 [PIK3R1_2_3])
PIK3CA group ..> SLC2A4; MTOR; PRKCZ
PRKCZ -| IRS1/IRS2/122210266 [IRS3] (phosphorylation)
MTOR -| IRS1/IRS2/122210266 [IRS3] (phosphorylation)
IRS1 -> PIK3CA group
MAPK1/MAPK3 ..> IRS1/IRS2/122210266 [IRS3]
TNF ..> IKBKB; MAPK8/MAPK9/MAPK10; MTOR
MAPK8/MAPK9/MAPK10 -| IRS1/IRS2/122210266 [IRS3] (phosphorylation)
MAPK8/MAPK9/MAPK10 is linked to Fatty acid (relation type not given)
IKBKB -| IRS1/IRS2/122210266 [IRS3] (phosphorylation)
IKBKB is linked to Fatty acid (relation type not given)
SOCS1 group (SOCS1, SOCS2, SOCS3, SOCS4) -| IRS1/IRS2/122210266 [IRS3]; INSR
PRKCE/PRKCD -| IRS1/IRS2/122210266 [IRS3] (phosphorylation)
PRKCE/PRKCD is linked to D-Glucose (relation type not given)
PDX1 => INS
ABCC8 is linked to ATP (relation type not given)
ABCC8 ..> CACNA1A group (CACNA1A, CACNA1B, CACNA1C, CACNA1D, CACNA1E, CACNA1G)
CACNA1A group is linked to INS via Calcium cation
KCNJ11 is linked to ATP and Potassium cation (relation type not given)
KCNJ11 ..> CACNA1A group
MAFA => INS
SLC2A2 is linked to D-Glucose (relation type not given)
HK1 group (HK1, HKDC1, HK2, HK3, GCK) is linked to D-Glucose (relation type not given)
HK1 group ..> PKM/PKLR
PKM/PKLR is linked to Pyruvate (relation type not given)

Genes:
HK1 (122201625): hexokinase [K00844; EC 2.7.1.1]
HKDC1 (122202493): hexokinase [K00844; EC 2.7.1.1]
HK2 (122216242): hexokinase [K00844; EC 2.7.1.1]
HK3 (122224226): hexokinase [K00844; EC 2.7.1.1]
PKM (122221833): pyruvate kinase [K00873; EC 2.7.1.40]
PIK3CA (122198690): phosphatidylinositol-4,5-bisphosphate 3-kinase catalytic subunit alpha/beta/delta [K00922; EC 2.7.1.153]
PIK3CD (122227659): phosphatidylinositol-4,5-bisphosphate 3-kinase catalytic subunit alpha/beta/delta [K00922; EC 2.7.1.153]
PIK3CB (122229483): phosphatidylinositol-4,5-bisphosphate 3-kinase catalytic subunit alpha/beta/delta [K00922; EC 2.7.1.153]
PIK3R2 (122214173): phosphoinositide-3-kinase regulatory subunit alpha/beta/delta [K02649]
PIK3R1 (122220865): phosphoinositide-3-kinase regulatory subunit alpha/beta/delta [K02649]
122226940: phosphoinositide-3-kinase regulatory subunit alpha/beta/delta [K02649]
TNF (122219685): tumor necrosis factor superfamily, member 2 [K03156]
CACNA1A (122213076): voltage-dependent calcium channel P/Q type alpha-1A [K04344]
MAPK1 (122203763): mitogen-activated protein kinase 1/3 [K04371; EC 2.7.11.24]
MAPK3 (122209715): mitogen-activated protein kinase 1/3 [K04371; EC 2.7.11.24]
MAPK8 (122202777): mitogen-activated protein kinase 8/9/10 (c-Jun N-terminal kinase) [K04440; EC 2.7.11.24]
MAPK9 (122216097): mitogen-activated protein kinase 8/9/10 (c-Jun N-terminal kinase) [K04440; EC 2.7.11.24]
MAPK10 (122218073): mitogen-activated protein kinase 8/9/10 (c-Jun N-terminal kinase) [K04440; EC 2.7.11.24]
INS (122200535): insulin [K04526]
INSR (122213899): insulin receptor [K04527; EC 2.7.10.1]
SOCS1 (122209833): suppressor of cytokine signaling 1 [K04694]
SOCS2 (122224929): suppressor of cytokine signaling 2 [K04695]
SOCS3 (122206584): suppressor of cytokine signaling 3 [K04696]
SOCS4 (122222731): suppressor of cytokine signaling 4 [K04697]
CACNA1B (122204628): voltage-dependent calcium channel N type alpha-1B [K04849]
CACNA1C (122224071): voltage-dependent calcium channel L type alpha-1C [K04850]
CACNA1D (122213106): voltage-dependent calcium channel L type alpha-1D [K04851]
CACNA1E (122211802): voltage-dependent calcium channel R type alpha-1E [K04852]
CACNA1G (122206381): voltage-dependent calcium channel T type alpha-1G [K04854]
KCNJ11 (122199968): potassium inwardly-rectifying channel subfamily J member 11 [K05004]
ABCC8 (122200684): ATP-binding cassette subfamily C (CFTR/MRP) member 8 [K05032]
PRKCD (122214453): novel protein kinase C delta type [K06068; EC 2.7.11.13]
IRS2 (122214992): insulin receptor substrate 2 [K07187]
SLC2A4 (122206164): MFS transporter, SP family, solute carrier family 2 (facilitated glucose transporter), member 4 [K07191]
MTOR (122228743): serine/threonine-protein kinase mTOR [K07203; EC 2.7.11.1]
IKBKB (122217580): inhibitor of nuclear factor kappa-B kinase subunit beta [K07209; EC 2.7.11.10]
ADIPOQ (122230131): adiponectin [K07296]
SLC2A2 (122229763): MFS transporter, SP family, solute carrier family 2 (facilitated glucose transporter), member 2 [K07593]
PDX1 (122198798): insulin promoter factor 1 [K07594]
MAFA (122210899): transcription factor MAFA [K07595]
PKLR (122212331): pyruvate kinase isozymes R/L [K12406; EC 2.7.1.40]
GCK (122213436): glucokinase [K12407; EC 2.7.1.2]
IRS1 (122226714): insulin receptor substrate 1 [K16172]
122210266: insulin receptor substrate 3 [K17445]
PRKCE (122216008): novel protein kinase C epsilon type [K18050; EC 2.7.11.13]
PRKCZ (122227377): atypical protein kinase C zeta type [K18952; EC 2.7.11.13]
